Phenylalanine, tyrosine and tryptophan biosynthesis in Muribaculaceae bacterium sp4 (metagenomic species pangenome msp_1546)
Subsystem of Gut microbiome atlas model msp_1546, a genome-scale metabolic model of Muribaculaceae bacterium sp4 (metagenomic species pangenome msp_1546). It holds 12 reactions.
The model file names no subsystems; reactions are grouped by the subsystem or pathway that their identifiers have in BiGG, VMH, KEGG or MetaCyc, so a group may be only a fragment of its pathway.

1. L-Serine hydro-lyase (adding indoleglycerol-phosphate) (rxn00474), EC 4.2.1.20
   L-Serine + indol -> H2O + L-Tryptophan  (cytosol)

2. Phosphoenolpyruvate:D-erythrose-4-phosphate (rxn01332), EC 2.5.1.54, 4.1.2.15
   H2O + Phosphoenolpyruvate + D-Erythrose4-phosphate -> Phosphate + H+ + DAHP  (cytosol)

3. 2-Dehydro-3-deoxy-D-arabino-heptonate 7-phosphate phosphate-lyase (rxn02212), EC 4.2.3.4, 4.6.1.3
   DAHP -> Phosphate + H+ + 5-Dehydroquinate  (cytosol)

4. 3-Dehydroquinate hydro-lyase (rxn02213), EC 4.2.1.10
   5-Dehydroquinate -> H2O + 3-Dehydroshikimate  (cytosol)

5. Shikimate:NADP+ 5-oxidoreductase (rxn01740), EC 1.1.1.25, 1.1.1.282
   NADP + Shikimate <-> NADPH + H+ + 3-Dehydroshikimate  (cytosol)

6. (1S,2R)-1-C-(indol-3-yl)glycerol 3-phosphate (rxn01682), EC 4.1.2.8, 4.2.1.20
   Glyceraldehyde3-phosphate + indol -> Indoleglycerol phosphate  (cytosol)

7. ATP:shikimate 3-phosphotransferase (rxn01739), EC 2.7.1.71
   ATP + Shikimate -> ADP + 3-phosphoshikimate  (cytosol)

8. Phosphoenolpyruvate:3-phosphoshikimate (rxn02476), EC 2.5.1.19
   Phosphoenolpyruvate + 3-phosphoshikimate <-> Phosphate + H+ + 5-O--1-Carboxyvinyl-3-phosphoshikimate  (cytosol)

9. 5-O-(1-Carboxyvinyl)-3-phosphoshikimate phosphate-lyase (rxn01255), EC 4.2.3.5
   5-O--1-Carboxyvinyl-3-phosphoshikimate -> Phosphate + H+ + Chorismate  (cytosol)

10. Chorismate pyruvatemutase (rxn01256), EC 5.4.99.5
   Chorismate -> Prephenate  (cytosol)

11. Prephenate:NAD+ oxidoreductase(decarboxylating) (rxn01268), EC 1.3.1.12, 1.3.1.43, 1.3.1.52
   NAD + Prephenate -> NADH + CO2 + p-hydroxyphenylpyruvate  (cytosol)

12. 1-(2-Carboxyphenylamino)-1-deoxy-D-ribulose-5-phosphate (rxn02507), EC 4.1.1.48
   H+ + 1-(2-carboxyphenylamino)-1-deoxyribulose 5-phosphate -> H2O + CO2 + Indoleglycerol phosphate  (cytosol)